Telomere Extension By Telomerase

Organism: Danio rerio
Source: Reactome R-DRE-171319; GO: telomere maintenance via telomerase (GO:0007004)

Inferred computationally, by protein orthology, from the curated human pathway; names of forms and residue numbers follow that pathway's proteins.

PMID: 15189140, 14685173

Part of: Extension of Telomeres

Steps, following the curated links (steps without a link are placed after those that make their inputs):

(1) Alignment Of The RNA Template On The Telomeric Chromosome End
Reaction: Telomerase RNP:G-strand telomeric chromosome end → Telomerase RNP Bound and base-paired to the Telomeric Chromosome End
Compartment: nucleoplasm
Where:
  Telomerase RNP:G-strand telomeric chromosome end = complex of Telomerase RNP, RTEL1, Telomeric G-strand chromosome end:Shelterin
  Telomerase RNP = complex of 2 NHP2, Ghost homologue of Telomerase RNA Component (TERC), 2 GAR1, TERT, WRAP53, 2 NOP10, 2 DKC1
  Telomeric G-strand chromosome end:Shelterin = complex of polynucleotide, Shelterin complex
  Shelterin complex = complex of TINF2, POT1, ACD, TERF2 homodimer, 2 terf2ip, TERF1 homodimer
  TERF2 homodimer = complex of 2 Ghost homologue of TERF2
  TERF1 homodimer = complex of 2 Ghost homologue of TERF1
  Telomerase RNP Bound and base-paired to the Telomeric Chromosome End = complex of Telomerase RNP, polynucleotide, RTEL1, Shelterin complex
PMID: 15189140, 1896089, 1896088, 16120835, 8413255
Next: step 2

(2) Elongation Of The Telomeric Chromosome End
Reaction: TTP + dGTP + dATP + dCTP + Telomerase RNP Bound and base-paired to the Telomeric Chromosome End → Telomerase RNP:Telomeric Chromosome End with an Additional single Stranded Telomere repeat
Compartment: nucleoplasm
Enzyme or catalyst: Telomerase RNP Bound and base-paired to the Telomeric Chromosome End, telomerase activity (active unit: Telomerase RNP) (EC 2.7.7.49)
Where:
  TTP = dTTP(4-)
  Telomerase RNP:Telomeric Chromosome End with an Additional single Stranded Telomere repeat = complex of Telomerase RNP, polynucleotide, RTEL1, Shelterin complex
PMID: 9049315, 15776019, 14630939, 9548747, 15189140, 10825187, 8330740
Next: step 3

(3) Translocation Of Telomerase RNP And Alignment Of RNA Template (TERC) To Extended Single Stranded Telomeric Chromosome-End
Reaction: Telomerase RNP:Telomeric Chromosome End with an Additional single Stranded Telomere repeat → Telomerase RNP:Telomeric Chromosome End with an Additional single Stranded Telomere repeat
Compartment: nucleoplasm
PMID: 15189140
Next: step 4

(4) Elongation of Extended Telomeric Chromosome End
Reaction: TTP + dGTP + Telomerase RNP:Telomeric Chromosome End with an Additional single Stranded Telomere repeat + dATP + dCTP → Telomerase Holoenzyme:Telomeric RNP End with Two Additional Single Stranded Telomere Repeats
Compartment: nucleoplasm
Enzyme or catalyst: Telomerase RNP:Telomeric Chromosome End with an Additional single Stranded Telomere repeat, telomerase activity (active unit: Telomerase RNP) (EC 2.7.7.49)
Where:
  Telomerase Holoenzyme:Telomeric RNP End with Two Additional Single Stranded Telomere Repeats = complex of Telomerase RNP, RTEL1, polynucleotide, Shelterin complex
PMID: 15776019, 14630939, 9049315, 9548747, 15189140, 10825187, 8330740
Leads on, in another pathway, to: Telomere C-strand synthesis initiation

(5) DKC1 binds SHQ1
Reaction: SHQ1 + DKC1 → DKC1:SHQ1
Compartment: nucleoplasm
Where:
  DKC1:SHQ1 = complex of SHQ1, DKC1
PMID: 19383767, 19734544, 29178645

Members (12): acd, dkc1, gar1, nhp2, nop10, pot1, rtel1, shq1, terf2ip, tert, tinf2, wrap53